A KEGG organism pathway
Organism: Oxyura jamaicensis (ruddy duck) (Eukaryotes > Animals > Birds > Anseriformes)
The steps and any description are KEGG's general ones. This genome's genes are matched to them by orthology.
Only part of this genome's gene assignments is listed here.

## Reactions
- Thiamin diphosphate => Thiamin monophosphate. Thiamin diphosphate + H2O <=> Thiamin monophosphate + Orthophosphate (R00615, EC 3.6.1.15). Catalysed by nucleoside-triphosphatase: NTPCR (118165248).
- [Enzyme]-cysteine + L-Cysteine => [Enzyme]-S-sulfanylcysteine. [Enzyme]-cysteine + L-Cysteine <=> [Enzyme]-S-sulfanylcysteine + L-Alanine (R07460, EC 2.8.1.7). Catalysed by cysteine desulfurase: NFS1 (118176774).

This pathway is Thiamine metabolism - Oxyura jamaicensis (ruddy duck).
KEGG pathway oja00730
Class: Metabolism > Metabolism of cofactors and vitamins
